Pathway: Fatty acid degradation - Morococcus cerebrosus
KEGG pathway mcer00071
Organism: Morococcus cerebrosus (Prokaryotes > Bacteria > Betaproteobacteria > Morococcus)
Projected from a reference pathway through KEGG orthologs, so not all of it need apply to this organism.
Class: Metabolism > Lipid metabolism

[Reactions]
Hexadecanoic acid <=> Palmitoyl-CoA. ATP + Hexadecanoic acid + CoA <=> AMP + Palmitoyl-CoA + Diphosphate (R01280, EC 6.2.1.3). Catalysed by long-chain-fatty-acid---CoA ligase: MON37_03145, MON37_04115.
Primary alcohol <=> Aldehyde. Primary alcohol + NAD+ <=> Aldehyde + NADH + H+ (R00623, EC 1.1.1.1). Catalysed by S-(hydroxymethyl)glutathione dehydrogenase / alcohol dehydrogenase: MON37_03920; acetaldehyde dehydrogenase / alcohol dehydrogenase: adhE (MON37_00630); alcohol dehydrogenase, propanol-preferring: adhP (MON37_08595).
Aldehyde <=> Fatty acid. Aldehyde + NAD+ + H2O <=> Fatty acid + NADH + H+ (R00631, EC 1.2.1.3). Catalysed by aldehyde dehydrogenase (NAD+): MON37_08600.

[Modules complete in this genome]
beta-Oxidation, acyl-CoA synthesis (M00086)
